Pathway: Taurine and hypotaurine metabolism - Proteiniborus sp. MB09-C3
KEGG pathway prom00430
Organism: Proteiniborus sp. MB09-C3 (Prokaryotes > Bacteria > Clostridia > Proteiniborus)
Genes are placed on KEGG's reference pathway by orthology. The organism may not use every step.
Only part of this genome's gene assignments is listed here.
Class: Metabolism > Metabolism of other amino acids

[Reactions]
  Acetyl-CoA <=> Acetyl phosphate. Acetyl-CoA + Orthophosphate <=> CoA + Acetyl phosphate (R00230, EC 2.3.1.8). Catalysed by putative phosphotransacetylase: QO263_14045.
  Taurine => 5-L-Glutamyl-taurine. (5-L-Glutamyl)-peptide + Taurine <=> Peptide + 5-L-Glutamyl-taurine (R01687, EC 2.3.2.2). Catalysed by gamma-glutamyltranspeptidase / glutathione hydrolase: ggt (QO263_16890).

[Modules complete in this genome]
  Phosphate acetyltransferase-acetate kinase pathway, acetyl-CoA => acetate (M00579)
